Tryptophan metabolism in Bacteroides uniformis ERR1022363
Subsystem of AGORA2 Bacteroides uniformis ERR1022363, a genome-scale metabolic model of Bacteroides uniformis ERR1022363, version 2.01. It holds 9 reactions and 7 genes.

1. anthranilate synthase (ANS), EC 4.1.3.27
   chorismate + L-glutamine => anthranilate + L-glutamate + H+ + Pyruvate  (cytosol)
   Genes: ERR1022363.contigs.RAST.CDS.2838 and ERR1022363.contigs.RAST.CDS.2839

2. anthranilate phosphoribosyltransferase (ANPRT), EC 2.4.2.18
   anthranilate + 5-Phospho-alpha-D-ribose 1-diphosphate => Diphosphate + N-(5-Phospho-D-ribosyl)anthranilate  (cytosol)
   Genes: ERR1022363.contigs.RAST.CDS.2837

3. phosphoribosylanthranilate isomerase (PRAI), EC 5.3.1.24
   N-(5-Phospho-D-ribosyl)anthranilate <=> 1-(2-Carboxyphenylamino)-1-deoxy-D-ribulose 5-phosphate  (cytosol)
   Genes: ERR1022363.contigs.RAST.CDS.2835

4. indole-3-glycerol-phosphate synthase (IGPS), EC 4.1.1.48
   1-(2-Carboxyphenylamino)-1-deoxy-D-ribulose 5-phosphate + H+ => C-(3-Indolyl)-glycerol 3-phosphate + CO2 + H2O  (cytosol)
   Genes: ERR1022363.contigs.RAST.CDS.2836

5. tryptophan synthase (indoleglycerol phosphate) (TRPS1), EC 4.2.1.20
   C-(3-Indolyl)-glycerol 3-phosphate + L-serine => Glyceraldehyde 3-phosphate + H2O + L-tryptophan  (cytosol)
   Genes: ERR1022363.contigs.RAST.CDS.2840 and ERR1022363.contigs.RAST.CDS.2834

6. (1S,2R)-1-C-(indol-3-yl)glycerol 3-phosphate (TRPS3r), EC 4.2.1.20
   C-(3-Indolyl)-glycerol 3-phosphate <=> Glyceraldehyde 3-phosphate + Indole  (cytosol)
   Genes: ERR1022363.contigs.RAST.CDS.2834 and ERR1022363.contigs.RAST.CDS.2840

7. Tryptophanase (L-tryptophan) (TRPAS2), EC 4.1.99.1
   H2O + L-tryptophan <=> Indole + Ammonium + Pyruvate  (cytosol)

8. tryptophan synthase (indole) (TRPS2), EC 4.2.1.122, 4.2.1.20
   Indole + L-serine => H2O + L-tryptophan  (cytosol)
   Genes: ERR1022363.contigs.RAST.CDS.2834 and ERR1022363.contigs.RAST.CDS.2840

9. anthranilate synthase 2 (ANS2), EC 4.1.3.27
   chorismate + Ammonium => anthranilate + H2O + H+ + Pyruvate  (cytosol)
   Genes: ERR1022363.contigs.RAST.CDS.2838 and ERR1022363.contigs.RAST.CDS.2839

Genes: ERR1022363.contigs.RAST.CDS.2837, ERR1022363.contigs.RAST.CDS.2838, ERR1022363.contigs.RAST.CDS.2839, ERR1022363.contigs.RAST.CDS.2836, ERR1022363.contigs.RAST.CDS.2835, ERR1022363.contigs.RAST.CDS.2840, ERR1022363.contigs.RAST.CDS.2834